# Photosynthesis > photophosphorylation > cytochrome b6/f complex > assembly > CCS cytochrome f/c6 maturation system (system II)

Organism: Oropetium thomaeum
Source: MapMan bin assignment (PLAZA 5.0)

Photosynthesis > photophosphorylation > cytochrome b6/f complex > assembly > CCS cytochrome f/c6 maturation system (system II) > assembly factor (CcsA) (5):
Ot_Un171_gn40684 Ot_Un168_gn40537 Ot_Un3_gn40900 Ot_Un136_gn40137 Ot_Un9_gn41203

Photosynthesis > photophosphorylation > cytochrome b6/f complex > assembly > CCS cytochrome f/c6 maturation system (system II) > assembly factor (Ccs1/CcsB) (1):
Ot_Chr4_g07701

Photosynthesis > photophosphorylation > cytochrome b6/f complex > assembly > CCS cytochrome f/c6 maturation system (system II) > assembly factor (Ccs5/CcdA) (1):
Ot_Chr2_g10993

Identifier: 1.1.2.9.2
Parent bin: Photosynthesis > photophosphorylation > cytochrome b6/f complex > assembly
Child terms with annotated genes: Photosynthesis > photophosphorylation > cytochrome b6/f complex > assembly > CCS cytochrome f/c6 maturation system (system II) > assembly factor (CcsA) (5); Photosynthesis > photophosphorylation > cytochrome b6/f complex > assembly > CCS cytochrome f/c6 maturation system (system II) > assembly factor (Ccs1/CcsB) (1); Photosynthesis > photophosphorylation > cytochrome b6/f complex > assembly > CCS cytochrome f/c6 maturation system (system II) > assembly factor (Ccs5/CcdA) (1)
